A KEGG organism pathway
Organism: Candidatus Bodocaedibacter vickermanii (Prokaryotes > Bacteria > Alphaproteobacteria > Bodocaedibacter)
Projected from a reference pathway through KEGG orthologs, so not all of it need apply to this organism.
Only part of this genome's gene assignments is listed here.

[Reaction sequence 1 (genes listed for only part of it)]
1) Acetyl-CoA + Oxaloacetate <=> Citrate. Citrate + CoA <=> Acetyl-CoA + H2O + Oxaloacetate (R00351, EC 2.3.3.1). Catalysed by citrate synthase: gltA (CPBP_01213).
2) Citrate <=> cis-Aconitate. Citrate <=> cis-Aconitate + H2O (R01325, EC 4.2.1.3). Catalysed by aconitate hydratase A / 2-methylisocitrate dehydratase: acnA (CPBP_00363).
3) cis-Aconitate <=> Isocitrate. Isocitrate <=> cis-Aconitate + H2O (R01900, EC 4.2.1.3). Catalysed by aconitate hydratase A / 2-methylisocitrate dehydratase: acnA.
4) Isocitrate => Glyoxylate. Reaction R00479.
5) Acetyl-CoA + Glyoxylate => (S)-Malate. Reaction R00472 or R00473 then R10612.
6) (S)-Malate <=> Oxaloacetate. (S)-Malate + NAD+ <=> Oxaloacetate + NADH + H+ (R00342, EC 1.1.1.37). Catalysed by malate dehydrogenase: mdh (CPBP_00789).

[Further reactions]
  Acetyl-CoA => Acetoacetyl-CoA. 2 Acetyl-CoA <=> CoA + Acetoacetyl-CoA (R00238, EC 2.3.1.9). Catalysed by acetyl-CoA C-acetyltransferase: thlA (CPBP_00279).
  Acetoacetyl-CoA => (R)-3-Hydroxybutanoyl-CoA. (R)-3-Hydroxybutanoyl-CoA + NADP+ <=> Acetoacetyl-CoA + NADPH + H+ (R01977, EC 1.1.1.36). Catalysed by acetoacetyl-CoA reductase: phaB (CPBP_01222).
  Glycine => L-Serine. 5,10-Methylenetetrahydrofolate + Glycine + H2O <=> Tetrahydrofolate + L-Serine (R00945, EC 2.1.2.1). Catalysed by glycine hydroxymethyltransferase: glyA (CPBP_00711).
  Glycine => Ammonia. Glycine + Tetrahydrofolate + NAD+ <=> 5,10-Methylenetetrahydrofolate + Ammonia + CO2 + NADH + H+ (R01221, EC 1.4.1.27). Catalysed by dihydrolipoyl dehydrogenase: lpd3 (CPBP_00904), CPBP_01068.

Name of this pathway: Glyoxylate and dicarboxylate metabolism - Candidatus Bodocaedibacter vickermanii
KEGG pathway pbal00630
Class: Metabolism > Carbohydrate metabolism
